One subsystem of EMBL GEMs Shewanella pealeana ATCC 700345, a genome-scale metabolic model of Shewanella pealeana ATCC 700345: 126 reactions and 74 genes.
The model file names no subsystems; reactions are grouped by the subsystem or pathway that their identifiers have in BiGG, VMH, KEGG or MetaCyc, so a group may be only a fragment of its pathway.

reaction | equation | compartment | EC | gene rule | PMID
2',3'-cyclic-nucleotide phosphodiesterase (UMP) (periplasm) | 2',3'-Cyclic UMP + H2O -> 3'-UMP + H+ | periplasm | 3.1.4.16 | WP_012156871.1 | -
3'-nucleotidase (UMP) (periplasm) | 3'-UMP + H2O -> Phosphate + Uridine | periplasm | 3.1.3.6 | WP_012156871.1 | -
2',3'-cyclic-nucleotide phosphodiesterase (CMP) (periplasm) | 2',3'-Cyclic CMP + H2O -> 3'-cmp + H+ | periplasm | 3.1.4.16 | WP_012156871.1 | -
3'-nucleotidase (CMP) (periplasm) | 3'-cmp + H2O -> Cytidine + Phosphate | periplasm | 3.1.3.6 | WP_012156871.1 | -
2',3'-cyclic-nucleotide phosphodiesterase (AMP) (periplasm) | 2',3'-Cyclic AMP + H2O -> 3'-AMP + H+ | periplasm | 3.1.4.16 | WP_012156871.1 | -
3'-nucleotidase (AMP) (periplasm) | 3'-AMP + H2O -> Adenosine + Phosphate | periplasm | 3.1.3.6 | WP_012156871.1 | -
2',3'-cyclic-nucleotide phosphodiesterase (GMP) (periplasm) | 2',3'-Cyclic GMP + H2O -> 3'-GMP + H+ | periplasm | 3.1.4.16 | WP_012156871.1 | -
3'-nucleotidase (GMP) (periplasm) | 3'-GMP + H2O -> Guanosine + Phosphate | periplasm | 3.1.3.6 | WP_012156871.1 | -
Adenylate kinase | AMP + ATP <-> 2 ADP | cytosol | 2.7.4.3 | WP_041410885.1 | -
Adentylate kinase (GTP) | AMP + GTP <-> ADP + GDP | cytosol | 2.7.4.4 | WP_041410885.1 | -
Adenylate cyclase | ATP -> CAMP + Diphosphate | cytosol | 4.6.1.1 | WP_012153643.1 or WP_012154201.1 or WP_012156052.1 | -
3',5'-cyclic-nucleotide phosphodiesterase | CAMP + H2O -> AMP + H+ | cytosol | 3.1.4.53 | WP_012154169.1 or WP_012154496.1 or WP_012156966.1 | -
ADPribose diphosphatase | ADPribose + H2O -> AMP + 2 H+ + Alpha-D-Ribose 5-phosphate | cytosol | 3.6.1.13 | WP_012153431.1 or WP_012153731.1 or WP_012156760.1 | -
Ap4A synthetase | 2 ATP + H+ -> P1,P4-Bis(5'-adenosyl) tetraphosphate + Diphosphate | cytosol | 2.7.7 | WP_012154020.1 | -
Ap4A hydrolase | P1,P4-Bis(5'-adenosyl) tetraphosphate + H2O -> 2 ADP + 2 H+ | cytosol | 3.6.1.41 | WP_012154121.1 | -
ATP amine hydrolysis (spontaneous) | ATP + H+ + H2O -> ITP + Ammonium | cytosol | 3.5.4.18 | none (spontaneous) | -
Adentylate kinase (ITP) | AMP + ITP <-> ADP + IDP | cytosol | - | WP_041410885.1 | -
Nucleoside-triphosphatase (ITP) | H2O + ITP -> H+ + IDP + Phosphate | cytosol | 3.6.1.5 | WP_012154033.1 or WP_012156746.1 | -
Nucleoside triphosphate pyrophosphorylase (itp) | H2O + ITP -> H+ + IMP + Diphosphate | cytosol | 3.6.1.8 | WP_012154377.1 | -
5'-nucleotidase (IMP) | H2O + IMP -> Inosine + Phosphate | cytosol | 3.1.3.5 | WP_012154444.1 or WP_012155150.1 | -
Inosine hydrolase | H2O + Inosine -> Hypoxanthine + D-Ribose | cytosol | 3.2.2.8 | WP_012154270.1 | -
Hypoxanthine phosphoribosyltransferase (Hypoxanthine) | Hypoxanthine + 5-Phospho-alpha-D-ribose 1-diphosphate -> IMP + Diphosphate | cytosol | 2.4.2.8 | WP_012153951.1 or WP_012154082.1 or WP_012155665.1 | -
Purine-nucleoside phosphorylase (Inosine) | Inosine + Phosphate <-> Hypoxanthine + Alpha-D-Ribose 1-phosphate | cytosol | 2.4.2.15 | WP_012154961.1 or WP_012156266.1 | -
Purine-nucleoside phosphorylase (Deoxyinosine) | Deoxyinosine + Phosphate <-> 2-Deoxy-D-ribose 1-phosphate + Hypoxanthine | cytosol | 2.4.2.4 | WP_012154961.1 or WP_012156266.1 | -
Deoxyuridine phosphorylase | Deoxyuridine + Phosphate <-> 2-Deoxy-D-ribose 1-phosphate + Uracil | cytosol | 2.4.2.4 | WP_012156266.1 or WP_012156268.1 | -
Purine-nucleoside phosphorylase (Deoxyadenosine) | Deoxyadenosine + Phosphate <-> 2-Deoxy-D-ribose 1-phosphate + Adenine | cytosol | 2.4.2.1 | WP_012154961.1 or WP_012156266.1 | -
Purine-nucleoside phosphorylase (Deoxyguanosine) | Deoxyguanosine + Phosphate <-> 2-Deoxy-D-ribose 1-phosphate + Guanine | cytosol | 2.4.2.4 | WP_012154961.1 or WP_012156266.1 | -
Thymidine phosphorylase | Phosphate + Thymidine <-> 2-Deoxy-D-ribose 1-phosphate + Thymine | cytosol | 2.4.2.4 | WP_012156268.1 | -
Guanine phosphoribosyltransferase | Guanine + 5-Phospho-alpha-D-ribose 1-diphosphate -> GMP + Diphosphate | cytosol | 2.4.2.8 | WP_012153951.1 or WP_012154082.1 or WP_012155665.1 | -
Guanylate kinase (GMP:ATP) | ATP + GMP <-> ADP + GDP | cytosol | 2.7.4.8 | WP_041411657.1 | -
5'-nucleotidase (GMP) | GMP + H2O -> Guanosine + Phosphate | cytosol | 3.1.3.5 | WP_012154444.1 or WP_012155150.1 or WP_012156871.1 | -
Guanosine kinase | ATP + Guanosine -> ADP + GMP + H+ | cytosol | 2.7.1.73 | WP_041410886.1 | -
Purine-nucleoside phosphorylase (Guanosine) | Guanosine + Phosphate <-> Guanine + Alpha-D-Ribose 1-phosphate | cytosol | 2.4.2.15 | WP_012154961.1 or WP_012156266.1 | -
Purine-nucleoside phosphorylase (Adenosine) | Adenosine + Phosphate <-> Adenine + Alpha-D-Ribose 1-phosphate | cytosol | 2.4.2.1 | WP_012154961.1 or WP_012156266.1 | -
Adenine phosphoribosyltransferase | Adenine + 5-Phospho-alpha-D-ribose 1-diphosphate -> AMP + Diphosphate | cytosol | 2.4.2.8 | WP_012154756.1 | -
Purine-nucleoside phosphorylase (Xanthosine) | Phosphate + Xanthosine <-> Alpha-D-Ribose 1-phosphate + Xanthine | cytosol | 2.4.2.1 | WP_012154961.1 or WP_012156266.1 | -
Pyrimidine-nucleoside phosphorylase (uracil) | Phosphate + Uridine <-> Alpha-D-Ribose 1-phosphate + Uracil | cytosol | 2.4.2.3 | WP_012153726.1 | -
Uracil phosphoribosyltransferase | 5-Phospho-alpha-D-ribose 1-diphosphate + Uracil -> Diphosphate + UMP | cytosol | 2.4.2.9 | WP_012155802.1 | -
5'-nucleotidase (UMP) | H2O + UMP -> Phosphate + Uridine | cytosol | 3.1.3.5 | WP_012153650.1 or WP_012154444.1 or WP_012155096.1 or WP_012155150.1 or WP_012156871.1 | -
Uridine kinase (GTP:Uridine) | GTP + Uridine -> GDP + H+ + UMP | cytosol | 2.7.1.48 | WP_012155159.1 | -
UMP kinase | ATP + UMP <-> ADP + UDP | cytosol | 2.7.4.4 | WP_012155308.1 or WP_012156106.1 | -
Xanthine phosphoribosyltransferase | 5-Phospho-alpha-D-ribose 1-diphosphate + Xanthine -> Diphosphate + Xanthosine 5'-phosphate | cytosol | 2.4.2.8 | WP_012154082.1 or WP_012155665.1 | -
5'-nucleotidase (XMP) | H2O + Xanthosine 5'-phosphate -> Phosphate + Xanthosine | cytosol | 3.1.3.5 | WP_012154444.1 or WP_012155150.1 or WP_012156871.1 | -
Xanthosine hydrolase | H2O + Xanthosine -> D-Ribose + Xanthine | cytosol | 3.2.2.1 | WP_012154270.1 | -
Insosine kinase | ATP + Inosine -> ADP + H+ + IMP | cytosol | 2.7.1.73 | WP_041410886.1 | -
Cytosine deaminase | Cytosine + H+ + H2O -> Ammonium + Uracil | cytosol | 3.5.4.1 | WP_012155423.1 | -
Cytidylate kinase (CMP) | ATP + CMP <-> ADP + CDP | cytosol | 2.7.4.25 | WP_012155308.1 | -
Nucleoside-diphosphate kinase (ATP:CDP) | ATP + CDP <-> ADP + CTP | cytosol | 2.7.4.6 | WP_012154747.1 or WP_041410885.1 | -
Nucleoside-triphosphatase (CTP) | CTP + H2O -> CDP + H+ + Phosphate | cytosol | 3.6.1.5 | WP_012156746.1 | -
Ribonucleoside-diphosphate reductase (CDP) | CDP + Reduced thioredoxin -> DCDP + H2O + Oxidized thioredoxin | cytosol | 1.17.4.1 | WP_012153667.1 or (WP_012155299.1 and WP_012155300.1) or (WP_012153667.1 and WP_012155299.1 and WP_012155300.1) | -
Cytidylate kinase (dCMP) | ATP + DCMP <-> ADP + DCDP | cytosol | 2.7.4.25 | WP_012155308.1 | -
Nucleoside-diphosphate kinase (ATP:dCDP) | ATP + DCDP <-> ADP + DCTP | cytosol | 2.7.4.6 | WP_012154747.1 or WP_041410885.1 | -
DCTP deaminase | DCTP + H+ + H2O -> DUTP + Ammonium | cytosol | 3.5.4.13 | WP_012156491.1 | -
DUTP diphosphatase | DUTP + H2O -> DUMP + H+ + Diphosphate | cytosol | 3.6.1.23 | WP_012157031.1 | -
5'-nucleotidase (dUMP) | DUMP + H2O -> Deoxyuridine + Phosphate | cytosol | 3.1.3.89 | WP_012153650.1 or WP_012154444.1 or WP_012155096.1 or WP_012155150.1 or WP_012155283.1 or WP_012156871.1 | -
Deoxyuridine kinase (ATP:Deoxyuridine) | ATP + Deoxyuridine -> ADP + DUMP + H+ | cytosol | 2.7.1.21 | WP_012156074.1 | -
Thymidylate synthase | DUMP + 5,10-Methylenetetrahydrofolate -> 7,8-Dihydrofolate + DTMP | cytosol | 2.1.1.45 | WP_012154282.1 or WP_012155488.1 | -
DTMP kinase | ATP + DTMP <-> ADP + DTDP | cytosol | 2.7.4.9 | WP_012155163.1 | -
Nucleoside-diphosphate kinase (ATP:dTDP) | ATP + DTDP <-> ADP + DTTP | cytosol | 2.7.4.6 | WP_012154747.1 or WP_041410885.1 | -
Nucleoside triphosphate pyrophosphorylase (dttp) | DTTP + H2O -> DTMP + H+ + Diphosphate | cytosol | 3.6.1.19 | WP_012154437.1 | -
5'-nucleotidase (dTMP) | DTMP + H2O -> Phosphate + Thymidine | cytosol | 3.1.3.89 | WP_012153650.1 or WP_012154444.1 or WP_012155096.1 or WP_012155150.1 or WP_012155283.1 or WP_012156871.1 | -
Thymidine kinase (ATP:thymidine) | ATP + Thymidine -> ADP + DTMP + H+ | cytosol | 2.7.1.21 | WP_012156074.1 | -
Uridylate kinase (dUMP) | ATP + DUMP <-> ADP + DUDP | cytosol | 2.7.4.9 | WP_012156106.1 | -
Nucleoside-diphosphate kinase (ATP:dUDP) | ATP + DUDP <-> ADP + DUTP | cytosol | 2.7.4.6 | WP_012154747.1 or WP_041410885.1 | -
Nucleoside triphosphate pyrophosphorylase (dctp) | DCTP + H2O -> DCMP + H+ + Diphosphate | cytosol | 3.6.1.65 | WP_012154073.1 or WP_012154437.1 | -
5'-nucleotidase (dCMP) | DCMP + H2O -> Deoxycytidine + Phosphate | cytosol | 3.1.3.89 | WP_012154444.1 or WP_012155150.1 or WP_012155283.1 or WP_012156871.1 | -
Deoxycytidine deaminase | Deoxycytidine + H+ + H2O -> Deoxyuridine + Ammonium | cytosol | 3.5.4.5 | WP_012155717.1 | -
Nucleoside triphosphate pyrophosphorylase (ctp) | CTP + H2O -> CMP + H+ + Diphosphate | cytosol | 3.6.1.8 | WP_012154073.1 or WP_012154437.1 | -
Ribonucleoside triphosphate reductase  CTP | CTP + Reduced thioredoxin -> DCTP + H2O + Oxidized thioredoxin | cytosol | 1.17.4.2 | WP_012155845.1 | -
Ribonucleoside-triphosphate reductase (CTP) (flavodoxin) | CTP + Flavodoxin (reduced) - obsolete -> DCTP + H2O + Flavodoxin (oxidized) - obsolete | cytosol | - | (WP_012155287.1 and WP_012155845.1) or (WP_012154104.1 and WP_012155287.1 and WP_012155844.1 and WP_012155845.1) | -
Ribonucleoside-triphosphate reductase (CTP) (flavodoxin) | CTP + 2 Flavodoxin reduced + 2 H+ -> DCTP + 2 Flavodoxin semi oxidized + H2O | cytosol | - | (WP_012155287.1 and WP_012155845.1) or (WP_012154104.1 and WP_012155287.1 and WP_012155844.1 and WP_012155845.1) | -
Diguanylate cyclase | 2 GTP -> 2 Diphosphate + Cyclic diguanosine monophosphate | cytosol | - | WP_012153534.1 or WP_012153688.1 or WP_012153732.1 or WP_012153944.1 or WP_012155561.1 or WP_012155601.1 or WP_012155973.1 or WP_012156227.1 or WP_012156440.1 or WP_012156481.1 or WP_012156904.1 or WP_012156993.1 or WP_012157001.1 or WP_083766703.1 | -
GTP amine hydrolysis (spontaneous) | GTP + H+ + H2O -> Ammonium + XTP | cytosol | - | none (spontaneous) | -
Nucleoside triphosphate pyrophosphorylase (xtp) | H2O + XTP -> H+ + Diphosphate + Xanthosine 5'-phosphate | cytosol | 3.6.1.66 | WP_012154377.1 | -
Linear diguanylate phosphodiesterase | H2O + 5-Phosphoguanylyl(3->5)guanosine -> 2 GMP + H+ | cytosol | - | - | -
Nucleoside-diphosphate kinase (ATP:GDP) | ATP + GDP <-> ADP + GTP | cytosol | 2.7.4.6 | WP_012154747.1 or WP_041410885.1 | -
Nucleoside-diphosphate kinase (ATP:UDP) | ATP + UDP <-> ADP + UTP | cytosol | 2.7.4.6 | WP_012154747.1 or WP_041410885.1 | -
Nucleoside triphosphate pyrophosphorylase (utp) | H2O + UTP -> H+ + Diphosphate + UMP | cytosol | 3.6.1.8 | WP_012154437.1 | -
Ribonucleoside triphosphate reductase  UTP | Reduced thioredoxin + UTP -> DUTP + H2O + Oxidized thioredoxin | cytosol | 1.17.4.2 | WP_012155845.1 | -
Ribonucleoside-triphosphate reductase (UTP) (flavodoxin) | UTP + Flavodoxin (reduced) - obsolete -> DUTP + H2O + Flavodoxin (oxidized) - obsolete | cytosol | - | (WP_012155287.1 and WP_012155845.1) or (WP_012154104.1 and WP_012155287.1 and WP_012155844.1 and WP_012155845.1) | -
Ribonucleoside-triphosphate reductase (UTP) (flavodoxin) | 2 Flavodoxin reduced + 2 H+ + UTP -> DUTP + 2 Flavodoxin semi oxidized + H2O | cytosol | - | (WP_012155287.1 and WP_012155845.1) or (WP_012154104.1 and WP_012155287.1 and WP_012155844.1 and WP_012155845.1) | -
Nicotinate-nucleotide adenylyltransferase | ATP + H+ + Nicotinate D-ribonucleotide <-> Deamino-NAD+ + Diphosphate | cytosol | 2.7.7.18 | WP_012156364.1 | -
5'-nucleotidase (XMP) | H2O + Xanthosine 5'-phosphate -> Phosphate + Xanthosine | periplasm | 3.1.3.5 | WP_012155150.1 | -
5'-nucleotidase (IMP) | H2O + IMP -> Inosine + Phosphate | periplasm | 3.1.3.5 | WP_012155150.1 | -
5'-nucleotidase (dIMP) (periplasm) | DIMP + H2O -> Deoxyinosine + Phosphate | periplasm | - | WP_012155150.1 | -
5'-nucleotidase (dUMP) | DUMP + H2O -> Deoxyuridine + Phosphate | periplasm | 3.1.3.89 | WP_012155150.1 | -
5'-nucleotidase (UMP) | H2O + UMP -> Phosphate + Uridine | periplasm | 3.1.3.5 | WP_012155150.1 | -
5'-nucleotidase (dCMP) | DCMP + H2O -> Deoxycytidine + Phosphate | periplasm | 3.1.3.89 | WP_012155150.1 | -
5'-nucleotidase (CMP) | CMP + H2O -> Cytidine + Phosphate | cytosol | 3.1.3.91 | WP_012154444.1 or WP_012155150.1 or WP_012156871.1 | -
Cytidine deaminase | Cytidine + H+ + H2O -> Ammonium + Uridine | cytosol | 3.5.4.5 | WP_012155717.1 | -
Cytidine kinase (GTP) | Cytidine + GTP -> CMP + GDP + H+ | cytosol | 2.7.1.48 | WP_012155159.1 | -
5'-nucleotidase (CMP) | CMP + H2O -> Cytidine + Phosphate | periplasm | 3.1.3.91 | WP_012155150.1 | -
5'-nucleotidase (dTMP) | DTMP + H2O -> Phosphate + Thymidine | periplasm | 3.1.3.89 | WP_012155150.1 | -
5'-nucleotidase (dAMP) | DAMP + H2O -> Deoxyadenosine + Phosphate | periplasm | 3.1.3.89 | WP_012155150.1 | -
5'-nucleotidase (AMP) | AMP + H2O -> Adenosine + Phosphate | cytosol | 3.1.3.5 | WP_012154444.1 or WP_012155150.1 or WP_012156871.1 | -
Adenosine deaminase | Adenosine + H+ + H2O -> Inosine + Ammonium | cytosol | 3.5.4.4 | WP_012156605.1 | -
Adenosine kinase | Adenosine + ATP -> ADP + AMP + H+ | cytosol | 2.7.1.74 | WP_041410885.1 | -
5'-nucleotidase (AMP) | AMP + H2O -> Adenosine + Phosphate | periplasm | 3.1.3.5 | WP_012155150.1 | -
5'-nucleotidase (dGMP) | DGMP + H2O -> Deoxyguanosine + Phosphate | periplasm | 3.1.3.89 | WP_012155150.1 | -
5'-nucleotidase (GMP) | GMP + H2O -> Guanosine + Phosphate | periplasm | 3.1.3.5 | WP_012155150.1 | -
Nucleoside-triphosphatase (GTP) | GTP + H2O -> GDP + H+ + Phosphate | cytosol | 3.6.5.6 | WP_012156746.1 | -
Nucleoside triphosphate pyrophosphorylase (gtp) | GTP + H2O -> GMP + H+ + Diphosphate | cytosol | 3.6.1.8 | WP_012153673.1 or WP_012154437.1 | -
Nucleoside triphosphate pyrophosphorylase (atp) | ATP + H2O -> AMP + H+ + Diphosphate | cytosol | 3.6.1.8 | WP_012154437.1 | -
Nucleoside triphosphate tripolyhydrolase | GTP + H2O -> Guanosine + Inorganic triphosphate | cytosol | - | WP_012155282.1 | -
Ribonucleoside-diphosphate reductase (ADP) | ADP + Reduced thioredoxin -> DADP + H2O + Oxidized thioredoxin | cytosol | 1.17.4.1 | WP_012153667.1 or (WP_012155299.1 and WP_012155300.1) or (WP_012153667.1 and WP_012155299.1 and WP_012155300.1) | -
Deoxyadenylate kinase | ATP + DAMP <-> ADP + DADP | cytosol | 2.7.4.3 | WP_012154231.1 or WP_041410885.1 | -
Nucleoside-diphosphate kinase (ATP:dADP) | ATP + DADP <-> ADP + DATP | cytosol | 2.7.4.6 | WP_012154747.1 or WP_041410885.1 | -
DATP amine hydrolysis (spontaneous) | DATP + H+ + H2O -> DITP + Ammonium | cytosol | - | none (spontaneous) | -
Nucleoside triphosphate pyrophosphorylase (ditp) | DITP + H2O -> DIMP + H+ + Diphosphate | cytosol | 3.6.1.66 | WP_012154377.1 | -
5'-nucleotidase (dIMP) | DIMP + H2O -> Deoxyinosine + Phosphate | cytosol | - | WP_012154444.1 or WP_012155283.1 | -
Nucleoside triphosphate pyrophosphorylase (datp) | DATP + H2O -> DAMP + H+ + Diphosphate | cytosol | 3.6.1.19 | WP_012154437.1 | -
5'-nucleotidase (dAMP) | DAMP + H2O -> Deoxyadenosine + Phosphate | cytosol | 3.1.3.89 | WP_012154444.1 or WP_012155150.1 or WP_012155283.1 or WP_012156871.1 | -
Deoxyadenosine deaminase | Deoxyadenosine + H+ + H2O -> Deoxyinosine + Ammonium | cytosol | 3.5.4.4 | WP_012156605.1 | -
Ribonucleoside-diphosphate reductase (GDP) | GDP + Reduced thioredoxin -> DGDP + H2O + Oxidized thioredoxin | cytosol | 1.17.4.1 | WP_012153667.1 or (WP_012155299.1 and WP_012155300.1) or (WP_012153667.1 and WP_012155299.1 and WP_012155300.1) | -
Deoxyguanylate kinase (dGMP:ATP) | ATP + DGMP <-> ADP + DGDP | cytosol | 2.7.4.8 | WP_041411657.1 | -
Nucleoside-diphosphate kinase (ATP:dGDP) | ATP + DGDP <-> ADP + DGTP | cytosol | 2.7.4.6 | WP_012154747.1 or WP_041410885.1 | -
Nucleoside triphosphate pyrophosphorylase (dgtp) | DGTP + H2O -> DGMP + H+ + Diphosphate | cytosol | 3.6.1.19 | WP_012153673.1 or WP_012154437.1 | -
5'-nucleotidase (dGMP) | DGMP + H2O -> Deoxyguanosine + Phosphate | cytosol | 3.1.3.89 | WP_012154444.1 or WP_012155150.1 or WP_012155283.1 or WP_012156871.1 | -
Nucleoside triphosphate tripolyhydrolase | DGTP + H2O -> Deoxyguanosine + Inorganic triphosphate | cytosol | 3.1.5.1 | WP_012155282.1 or WP_012156139.1 | -
Ribonucleoside-diphosphate reductase (UDP) | Reduced thioredoxin + UDP -> DUDP + H2O + Oxidized thioredoxin | cytosol | 1.17.4.1 | WP_012153667.1 or (WP_012155299.1 and WP_012155300.1) or (WP_012153667.1 and WP_012155299.1 and WP_012155300.1) | -
Ribonucleoside triphosphate reductase  ATP | ATP + Reduced thioredoxin -> DATP + H2O + Oxidized thioredoxin | cytosol | 1.17.4.2 | WP_012155845.1 | -
Ribonucleoside-triphosphate reductase (ATP) (flavodoxin) | ATP + Flavodoxin (reduced) - obsolete -> DATP + H2O + Flavodoxin (oxidized) - obsolete | cytosol | - | (WP_012155287.1 and WP_012155845.1) or (WP_012154104.1 and WP_012155287.1 and WP_012155844.1 and WP_012155845.1) | -
Ribonucleoside-triphosphate reductase (ATP) (flavodoxin) | ATP + 2 Flavodoxin reduced + 2 H+ -> DATP + 2 Flavodoxin semi oxidized + H2O | cytosol | - | (WP_012155287.1 and WP_012155845.1) or (WP_012154104.1 and WP_012155287.1 and WP_012155844.1 and WP_012155845.1) | -
Ribonucleoside triphosphate reductase  GTP | GTP + Reduced thioredoxin -> DGTP + H2O + Oxidized thioredoxin | cytosol | 1.17.4.2 | WP_012155845.1 | -
Ribonucleoside-triphosphate reductase (GTP) (flavodoxin) | GTP + Flavodoxin (reduced) - obsolete -> DGTP + H2O + Flavodoxin (oxidized) - obsolete | cytosol | - | (WP_012155287.1 and WP_012155845.1) or (WP_012154104.1 and WP_012155287.1 and WP_012155844.1 and WP_012155845.1) | -
Ribonucleoside-triphosphate reductase (GTP) (flavodoxin) | 2 Flavodoxin reduced + GTP + 2 H+ -> DGTP + 2 Flavodoxin semi oxidized + H2O | cytosol | - | (WP_012155287.1 and WP_012155845.1) or (WP_012154104.1 and WP_012155287.1 and WP_012155844.1 and WP_012155845.1) | -

Genes: WP_012156871.1, WP_012156605.1, WP_041410885.1, WP_012153643.1, WP_012154201.1, WP_012156052.1, WP_012153431.1, WP_012153731.1, WP_012156760.1, WP_012154756.1, WP_012154121.1, WP_012154020.1, WP_012155423.1, WP_012155717.1, WP_012155159.1, WP_012155308.1, WP_012154231.1, WP_012156491.1, WP_041411657.1, WP_012153534.1, WP_012153688.1, WP_012153732.1, WP_012153944.1, WP_012155561.1, WP_012155601.1, WP_012155973.1, WP_012156227.1, WP_012156440.1, WP_012156481.1, WP_012156904.1, WP_012156993.1, WP_012157001.1, WP_083766703.1, WP_012155163.1, WP_012156074.1, WP_012156266.1, WP_012156268.1, WP_012157031.1, WP_041410886.1, WP_012153951.1, WP_012154082.1, WP_012155665.1, WP_012154270.1, WP_012154747.1, WP_012156364.1, WP_012153650.1, WP_012154444.1, WP_012155096.1, WP_012155150.1, WP_012155283.1, WP_012154033.1, WP_012156746.1, WP_012153673.1, WP_012154437.1, WP_012154377.1, WP_012154073.1, WP_012155282.1, WP_012156139.1, WP_012154169.1, WP_012154496.1, WP_012156966.1, WP_012154961.1, WP_012153726.1, WP_012153667.1, WP_012155299.1, WP_012155300.1, WP_012155845.1, WP_012155287.1, WP_012154104.1, WP_012155844.1, WP_012154282.1, WP_012155488.1, WP_012156106.1, WP_012155802.1

Subsystem: Nucleotide Salvage Pathway